Chlorella Ohadii GEM (fayazsoleymani/c_ohadii_GEM): neurosporene biosynthesis
Organism: Chlorella ohadii
5 reactions and 2 genes.
The model file names no subsystems; reactions are grouped by the subsystem or pathway that their identifiers have in BiGG, VMH, KEGG or MetaCyc, so a group may be only a fragment of its pathway.

- Acceptor + 15-cis-phytoene -> all-trans phytofluene + Donor-H2 in the cytoplasm. all-trans-phytoene desaturase;15-cis-phytoene desaturase, encoded by KAI7846472.1.
- Acceptor + all-trans phytofluene -> all-trans-zeta-carotene + Donor-H2 in the cytoplasm. all-trans phytofluene desaturase, encoded by KAI7846472.1.
- Acceptor + all-trans-zeta-carotene -> Donor-H2 + all-trans neurosporene in the cytoplasm. all-trans-zeta-carotene desaturase, encoded by KAI7846472.1.
- 2 geranylgeranyl diphosphate [mitochondrion] + 0.000588948 prot_KAI7845326.1 [0] -> prephytoene diphosphate [mitochondrion] + diphosphate [mitochondrion]. Geranylgeranyl-diphosphate:geranylgeranyl-diphosphate, encoded by KAI7840748.1.
- prephytoene diphosphate [mitochondrion] + 0.000445331 prot_KAI7846431.1 [0] -> diphosphate [mitochondrion] + 15-cis-phytoene [mitochondrion]. prephytoene diphosphate:geranylgeranyl-diphosphate, encoded by KAI7840748.1.

Genes: KAI7846472.1, KAI7840748.1